76258.3 (emmamglass/ProbioticsAndWomensHealth): Metabolism of xenobiotics by cytochrome P450
Organism: Vibrio rumoiensis
24 reactions and 11 genes.
The model file names no subsystems; reactions are grouped by the subsystem or pathway that their identifiers have in BiGG, VMH, KEGG or MetaCyc, so a group may be only a fragment of its pathway.
Gene identifiers with a prefix, such as kro:BVG79_01672, appear to be sequence matches in KEGG and can belong to other species.

reaction | equation | compartment | EC | gene rule | PMID
rxn16246_c: glutathione-S-transferase | GSH + 2,3-Epoxyaflatoxin B1 <=> Aflatoxin B1exo-8,9-epoxide-GSH | cytosol | 2.5.1.18 | kro:BVG79_01672 or calt:Cal6303_0328 or bxe:Bxe_B1268 or mrm:A7982_02346 or hoh:Hoch_1299 or sja:SJ2017_2995 | -
rxn04895_c: 1,1-Dichloroethylene-Epoxide:Glutathione S-(Chloroepoxyethyl)Transferase [2-(S-Glutathionyl)Acetyl-Chloride-Forming] | 2,2-Dichlorooxirane + GSH <=> 2-(S-Glutathionyl)acetyl chloride + Cl- + H+ | cytosol | 2.5.1.18 | kro:BVG79_01672 or calt:Cal6303_0328 or bxe:Bxe_B1268 or mrm:A7982_02346 or hoh:Hoch_1299 or sja:SJ2017_2995 | -
rxn04903_c: Trichloroethene:Glutathione S-(1,2-Dichlorovinyl)Transferase | TCE + GSH <=> DCVG + H+ + Cl- | cytosol | 2.5.1.18 | kro:BVG79_01672 or calt:Cal6303_0328 or bxe:Bxe_B1268 or mrm:A7982_02346 or hoh:Hoch_1299 or sja:SJ2017_2995 | -
rxn07181_c: 2-(S-Glutathionyl)Acetyl-Chloride:Glutathione 2-(S-Glutathionyl)Acetyltransferase | GSH + 2-(S-Glutathionyl)acetyl chloride <=> 2-(S-Glutathionyl)acetyl glutathione + H+ + Cl- | cytosol | 2.5.1.18 | kro:BVG79_01672 or calt:Cal6303_0328 or bxe:Bxe_B1268 or mrm:A7982_02346 or hoh:Hoch_1299 or sja:SJ2017_2995 | -
rxn04896_c: Chloroacetyl-Chloride:Glutathione S-Chloroacetyltransferase | Chloroacetyl chloride + GSH <=> S-(2-Chloroacetyl)glutathione + H+ + Cl- | cytosol | 2.5.1.18 | kro:BVG79_01672 or calt:Cal6303_0328 or bxe:Bxe_B1268 or mrm:A7982_02346 or hoh:Hoch_1299 or sja:SJ2017_2995 | -
rxn04832_c: 1-Nitro-5-Hydroxy-6-Glutathionyl-5,6-Dihydronaphthalene Glutathione-Lyase (Epoxide-Forming) | 1-Nitronaphthalene-5,6-oxide + GSH <=> 1-Nitro-5-hydroxy-6-glutathionyl-5,6-dihydronaphthalene | cytosol | 2.5.1.18 | kro:BVG79_01672 or calt:Cal6303_0328 or bxe:Bxe_B1268 or mrm:A7982_02346 or hoh:Hoch_1299 or sja:SJ2017_2995 | -
rxn04830_c: 1-Nitro-7-Hydroxy-8-Glutathionyl-7,8-Dihydronaphthalene Glutathione-Lyase (Epoxide-Forming) | 1-Nitronaphthalene-7,8-oxide + GSH <=> 1-Nitro-7-hydroxy-8-glutathionyl-7,8-dihydronaphthalene | cytosol | 2.5.1.18 | kro:BVG79_01672 or calt:Cal6303_0328 or bxe:Bxe_B1268 or mrm:A7982_02346 or hoh:Hoch_1299 or sja:SJ2017_2995 | -
rxn04873_c: 2,3-Dihydro-2-S-Glutathionyl-3-Hydroxy Bromobenzene Glutathione-Lyase (Epoxide-Forming) | Bromobenzene-2,3-oxide + GSH <=> 2,3-Dihydro-2-S-glutathionyl-3-hydroxy bromobenzene | cytosol | 2.5.1.18 | kro:BVG79_01672 or calt:Cal6303_0328 or bxe:Bxe_B1268 or mrm:A7982_02346 or hoh:Hoch_1299 or sja:SJ2017_2995 | -
rxn15652_c: 7,8-dihydro-7-hydroxy-8-S-glutathionyl-benzo[a]pyrene hydrolase | Benzo[a]pyrene-cis-7,8-dihydrodiol + GSH <=> 7,8-Dihydro-7-hydroxy-8-S-glutathionyl-benzo[a]pyrene + H2O | cytosol | 2.5.1.18 | kro:BVG79_01672 or calt:Cal6303_0328 or bxe:Bxe_B1268 or mrm:A7982_02346 or hoh:Hoch_1299 or sja:SJ2017_2995 | -
rxn04811_c: (1S)-Hydroxy-(2S)-Glutathionyl-1,2-Dihydronaphthalene Glutathione-Lyase (Epoxide-Forming) | (1S,2R)-Naphthalene epoxide + GSH <=> (1S)-Hydroxy-(2S)-glutathionyl-1,2-dihydronaphthalene | cytosol | 2.5.1.18 | kro:BVG79_01672 or calt:Cal6303_0328 or bxe:Bxe_B1268 or mrm:A7982_02346 or hoh:Hoch_1299 or sja:SJ2017_2995 | -
rxn04894_c: S-(2,2-Dichloro-1-Hydroxy)Ethyl-Glutathione 2,2-Dichloroacetaldehyde-Lyase (Glutathione-Forming) | 2,2-Dichloroacetaldehyde + GSH <=> S-(2,2-Dichloro-1-hydroxy)ethyl glutathione | cytosol | 2.5.1.18 | kro:BVG79_01672 or calt:Cal6303_0328 or bxe:Bxe_B1268 or mrm:A7982_02346 or hoh:Hoch_1299 or sja:SJ2017_2995 | -
rxn04886_c: 4,5-Dihydro-4-Hydroxy-5-S-Glutathionyl-Benzo[A]Pyrene Glutathione-Lyase (Epoxide-Forming) | Benzo[a]pyrene-4,5-oxide + GSH <=> 4,5-Dihydro-4-hydroxy-5-S-glutathionyl-benzo[a]pyrene | cytosol | 2.5.1.18 | kro:BVG79_01672 or calt:Cal6303_0328 or bxe:Bxe_B1268 or mrm:A7982_02346 or hoh:Hoch_1299 or sja:SJ2017_2995 | -
rxn31883_c: 2-Bromoacetaldehyde:Glutathione S-(Formylmethyl)Transferase | 2-Bromoacetaldehyde + GSH <=> HBr + S-(Formylmethyl)glutathione + H+ | cytosol | 2.5.1.18 | kro:BVG79_01672 or calt:Cal6303_0328 or bxe:Bxe_B1268 or mrm:A7982_02346 or hoh:Hoch_1299 or sja:SJ2017_2995 | -
rxn32152_c: 1,2-Dibromoethane:Glutathione Ethylenetransferase | 1,2-Dibromoethane + GSH <=> Glutathione episulfonium ion + H+ + 2 HBr | cytosol | 2.5.1.18 | kro:BVG79_01672 or calt:Cal6303_0328 or bxe:Bxe_B1268 or mrm:A7982_02346 or hoh:Hoch_1299 or sja:SJ2017_2995 | -
rxn04810_c: (1R)-Glutathionyl-(2R)-Hydroxy-1,2-Dihydronaphthalene Glutathione-Lyase (Epoxide-Forming) | GSH + (1S,2R)-Naphthalene epoxide <=> (1R)-Glutathionyl-(2R)-hydroxy-1,2-dihydronaphthalene | cytosol | 2.5.1.18 | kro:BVG79_01672 or calt:Cal6303_0328 or bxe:Bxe_B1268 or mrm:A7982_02346 or hoh:Hoch_1299 or sja:SJ2017_2995 | -
rxn04872_c: 3,4-Dihydro-3-Hydroxy-4-S-Glutathionyl Bromobenzene Glutathione-Lyase (Epoxide-Forming) | Bromobenzene-3,4-oxide + GSH <=> 3,4-Dihydro-3-hydroxy-4-S-glutathionyl bromobenzene | cytosol | 2.5.1.18 | kro:BVG79_01672 or calt:Cal6303_0328 or bxe:Bxe_B1268 or mrm:A7982_02346 or hoh:Hoch_1299 or sja:SJ2017_2995 | -
rxn04833_c: 1-Nitro-5-Glutathionyl-6-Hydroxy-5,6-Dihydronaphthalene Glutathione-Lyase (Epoxide-Forming) | GSH + 1-Nitronaphthalene-5,6-oxide <=> 1-Nitro-5-glutathionyl-6-hydroxy-5,6-dihydronaphthalene | cytosol | 2.5.1.18 | kro:BVG79_01672 or calt:Cal6303_0328 or bxe:Bxe_B1268 or mrm:A7982_02346 or hoh:Hoch_1299 or sja:SJ2017_2995 | -
rxn04809_c: (1R)-Hydroxy-(2R)-Glutathionyl-1,2-Dihydronaphthalene Glutathione-Lyase (Epoxide-Forming) | (1R,2S)-Naphthalene epoxide + GSH <=> (1R)-Hydroxy-(2R)-glutathionyl-1,2-dihydronaphthalene | cytosol | 2.5.1.18 | kro:BVG79_01672 or calt:Cal6303_0328 or bxe:Bxe_B1268 or mrm:A7982_02346 or hoh:Hoch_1299 or sja:SJ2017_2995 | -
rxn04831_c: 1-Nitro-7-Glutathionyl-8-Hydroxy-7,8-Dihydronaphthalene Glutathione-Lyase (Epoxide-Forming) | GSH + 1-Nitronaphthalene-7,8-oxide <=> 1-Nitro-7-glutathionyl-8-hydroxy-7,8-dihydronaphthalene | cytosol | 2.5.1.18 | kro:BVG79_01672 or calt:Cal6303_0328 or bxe:Bxe_B1268 or mrm:A7982_02346 or hoh:Hoch_1299 or sja:SJ2017_2995 | -
rxn16252_c: R09415 | 6-[2,3-Dihydroxy-1-(hydroxymethyl)propyl]-1,2-dihydro-7-hydroxy-9-methoxy-cyclopenta[c][1]benzopyran-3,4-dione => 2 H+ + alpha-(1,2-Dihydroxyethyl)-1,2,3,4-tetrahydro-7-hydroxy-9-methoxy-3,4-dioxocyclopenta[c][1]benzopyran-6-acetaldehyde | cytosol | - | mbj:KQ51_00727 | -
rxn16250_c: R09413 | alpha-(1,2-Dihydroxyethyl)-1,2,3,4-tetrahydro-7-hydroxy-9-methoxy-3,4-dioxocyclopenta[c][1]benzopyran-6-acetaldehyde => 2 H+ + Aflatoxin B1 dialdehyde | cytosol | - | mbj:KQ51_00727 | -
rxn16251_c: R09414 | 6-[2,3-Dihydroxy-1-(hydroxymethyl)propyl]-1,2-dihydro-7-hydroxy-9-methoxy-cyclopenta[c][1]benzopyran-3,4-dione => 2 H+ + 1,2,3,4-Tetrahydro-alpha,7-dihydroxy-beta-(hydroxymethyl)-9-methoxy-3,4-dioxocyclopenta[c][1]benzopyran-6-propanal | cytosol | - | mbj:KQ51_00727 | -
rxn16249_c: R09412 | 1,2,3,4-Tetrahydro-alpha,7-dihydroxy-beta-(hydroxymethyl)-9-methoxy-3,4-dioxocyclopenta[c][1]benzopyran-6-propanal => Aflatoxin B1 dialdehyde + 2 H+ | cytosol | - | mbj:KQ51_00727 | -
rxn32682_c: Trichloroethanol:NAD+ oxidoreductase | Chloral hydrate + NADH + H+ <=> Trichloroethanol + H2O + NAD | cytosol | 1.1.1.1 | lros:LROSL1_0550 or fes:HER31_01755 or reh:H16_B1699 or pca:Pcar_2506 | -